Protein homeostasis > ubiquitin-proteasome system > ubiquitin-fold protein conjugation > ubiquitin conjugation (ubiquitylation) > ubiquitin-ligase E3 activities > RBR-type E3 ligase activities
Magnolia biondii, MapMan bin assignment (PLAZA 5.0)

Identifier: 19.2.2.1.4.4
Parent bin: Protein homeostasis > ubiquitin-proteasome system > ubiquitin-fold protein conjugation > ubiquitin conjugation (ubiquitylation) > ubiquitin-ligase E3 activities
Child terms with annotated genes: Protein homeostasis > ubiquitin-proteasome system > ubiquitin-fold protein conjugation > ubiquitin conjugation (ubiquitylation) > ubiquitin-ligase E3 activities > RBR-type E3 ligase activities > E3 ubiquitin ligase (RBR-Ariadne) (4); Protein homeostasis > ubiquitin-proteasome system > ubiquitin-fold protein conjugation > ubiquitin conjugation (ubiquitylation) > ubiquitin-ligase E3 activities > RBR-type E3 ligase activities > E3 ubiquitin ligase (RBR-Helicase) (2); Protein homeostasis > ubiquitin-proteasome system > ubiquitin-fold protein conjugation > ubiquitin conjugation (ubiquitylation) > ubiquitin-ligase E3 activities > RBR-type E3 ligase activities > plant-specific E3 ubiquitin ligase (RSL/RFA) (5)

Protein homeostasis > ubiquitin-proteasome system > ubiquitin-fold protein conjugation > ubiquitin conjugation (ubiquitylation) > ubiquitin-ligase E3 activities > RBR-type E3 ligase activities > E3 ubiquitin ligase (RBR-Ariadne) (4):
MBI08_g32103_MAGBIO, MBI11_g40785_MAGBIO, MBI16_g13159_MAGBIO, MBI16_g10971_MAGBIO

Protein homeostasis > ubiquitin-proteasome system > ubiquitin-fold protein conjugation > ubiquitin conjugation (ubiquitylation) > ubiquitin-ligase E3 activities > RBR-type E3 ligase activities > E3 ubiquitin ligase (RBR-Helicase) (2):
- MBI02_g10702_MAGBIO
- MBI06_g03318_MAGBIO

Protein homeostasis > ubiquitin-proteasome system > ubiquitin-fold protein conjugation > ubiquitin conjugation (ubiquitylation) > ubiquitin-ligase E3 activities > RBR-type E3 ligase activities > plant-specific E3 ubiquitin ligase (RSL/RFA) (5):
MBI18_g04365_MAGBIO, MBI13_g01683_MAGBIO, MBI19_g40831_MAGBIO, MBI14_g39106_MAGBIO, MBI13_g01679_MAGBIO
